Organism: Malus domestica
Source: MapMan bin assignment (PLAZA 5.0)

Genes assigned to this bin (1):
- MD12G1217300

MapMan bin: Cell cycle organisation > cell cycle control > cyclin-dependent regulation > cyclin activities > cyclin (CYCH)
Identifier: 13.1.1.1.5
Parent bin: Cell cycle organisation > cell cycle control > cyclin-dependent regulation > cyclin activities
